Organism: Musicola paradisiaca Ech703. Proteins placed by automatic annotation (unreviewed entries).

Sub-pathway: CDP-diacylglycerol from sn-glycerol 3-phosphate
Step 1 of 3: glycerol-3-phosphate 1-O-acyltransferase (EC 2.3.1.15). Genes: plsB (Dd703_3400, C6CE68)
  sn-glycerol 3-phosphate + an acyl-CoA = a 1-acyl-sn-glycero-3-phosphate + CoA [RHEA:15325]
Step 2 of 3: 1-acylglycerol-3-phosphate O-acyltransferase (EC 2.3.1.51). Genes: Dd703_3610 (C6C441)
  a 1-acyl-sn-glycero-3-phosphate + an acyl-CoA = a 1,2-diacyl-sn-glycero-3-phosphate + CoA [RHEA:19709]
Step 3 of 3: phosphatidate cytidylyltransferase (EC 2.7.7.41). Genes: Dd703_2974 (C6CBY9)
  a 1,2-diacyl-sn-glycero-3-phosphate + CTP + H(+) = a CDP-1,2-diacyl-sn-glycerol + diphosphate [RHEA:16229]

Pathway: CDP-diacylglycerol biosynthesis (phospholipid metabolism) in Musicola paradisiaca Ech703.
